A KEGG organism pathway
Organism: Shewanella livingstonensis (Prokaryotes > Bacteria > other Gammaproteobacteria > Shewanella)
Derived from the reference map by orthology, which does not show that the pathway is active here.

Reactions:
* di-trans,poly-cis-Undecaprenyl diphosphate => di-trans,poly-cis-Undecaprenyl phosphate. di-trans,poly-cis-Undecaprenyl diphosphate + H2O <=> di-trans,poly-cis-Undecaprenyl phosphate + Orthophosphate (R05627, EC 3.6.1.27). Catalysed by undecaprenyl-diphosphatase: EGC82_17120; undecaprenyl-diphosphatase: EGC82_03910.
* UDP-N-acetyl-D-glucosamine + di-trans,poly-cis-Undecaprenyl phosphate => N-Acetyl-alpha-D-glucosaminyl-diphospho-ditrans,octacis-undecaprenol. UDP-N-acetyl-D-glucosamine + di-trans,poly-cis-Undecaprenyl phosphate <=> N-Acetyl-alpha-D-glucosaminyl-diphospho-ditrans,octacis-undecaprenol + UMP (R12859, EC 2.7.8.33). Catalysed by UDP-GlcNAc:undecaprenyl-phosphate/decaprenyl-phosphate GlcNAc-1-phosphate transferase: wecA (EGC82_16295), wecA (EGC82_16300).

Name of this pathway: Teichoic acid biosynthesis - Shewanella livingstonensis
KEGG pathway slj00552
Class: Metabolism > Glycan biosynthesis and metabolism
